Organism: Glycine max
Source: MapMan bin assignment (PLAZA 5.0)

Genes assigned to this bin (2):
- LOC100799615 (cysteine desulfurase 1, chloroplastic)
- LOC100500160 (cysteine desulfurase-like protein)

MapMan bin: Coenzyme metabolism > iron-sulfur cluster assembly machinery > plastidial SUF system > assembly phase > SUF-SE sulfur transfer complex > cysteine desulfurase component NFS2
Identifier: 7.11.1.1.2.1
Parent bin: Coenzyme metabolism > iron-sulfur cluster assembly machinery > plastidial SUF system > assembly phase > SUF-SE sulfur transfer complex
